Lipoate biosynthesis in Nitrosospira multiformis ATCC 25196

Genome GCF_000196355.1 (Betaproteobacteria); 2 of 3 orthologous groups present.

- LipA, Lipoate synthase (COG0320; EC 2.8.1.8): NMUL_RS10400 (WP_011381302.1, 316 aa)
- LipB, Lipoate-protein ligase B (COG0321; EC 2.3.1.181): NMUL_RS10405 (WP_041353159.1, 209 aa)
Not found in this genome: LplA (COG0095)
